Organism: Rhizopus azygosporus. Proteins placed by automatic annotation (unreviewed entries).

Sub-pathway: CTP from cytidine
Step 1 of 3: uridine/cytidine kinase (EC 2.7.1.48). Genes: CU097_007551 (A0A367J9E2), CU097_012859 (A0A367JSP1)
  uridine + ATP = UMP + ADP + H(+) [RHEA:16825]
  cytidine + ATP = CMP + ADP + H(+) [RHEA:24674]

Pathway: CTP biosynthesis via salvage pathway (pyrimidine metabolism) in Rhizopus azygosporus.
